Metabolic network rhea_NEUCR of Neurospora crassa (strain ATCC 24698 / 74-OR23-1A / CBS 708.71 / DSM 1257 / FGSC 987): one group of reactions.

- NAD(P)H-hydrate epimerase: (6S)-NADHX <=> (6R)-NADHX [generic compartment 1]. Genes: NCU08070
- NAD(P)H-hydrate epimerase: (6S)-NADPHX <=> (6R)-NADPHX [generic compartment 1]. Genes: NCU08070

Group: Isomerases: racemases and epimerases (EC 5.1)
